Propanoate metabolism in Mogibacterium timidum ATCC 33093
Subsystem of AGORA2 Mogibacterium timidum ATCC 33093, a genome-scale metabolic model of Mogibacterium timidum ATCC 33093, version 2.01. It holds 4 reactions and 6 genes.
Reactions are grouped by the subsystem they have in other AGORA2 strains.

1. Acetoacetyl Coenzyme A:Acetate Coa-Transferase (AACOAT), EC 6.2.1.16
   Acetoacetate + ATP + CoA → Acetoacetyl-CoA + AMP + Diphosphate  (cytoplasm)
   Genes: (g.212219.CDS.758 or g.212219.CDS.803 or g.212219.CDS.837 or g.212219.CDS.76) and unknown gene

2. 3-Oxopropanoate:NADP+ oxidoreductase (decarboxylating, CoA-acetylating) (MMSAD5)
   CoA + 3-oxopropanoate + NADP+ ⇌ H+ + Malonyl-CoA + NADPH  (cytoplasm)
   Genes: g.212219.CDS.336

3. Malonyl CoA pyruvate carboxytransferase (MALCOAPYRCT)
   Malonyl-CoA + Pyruvate ⇌ Acetyl-CoA + Oxaloacetate  (cytoplasm)
   Genes: g.212219.CDS.123

4. S 2 Methyl 3 oxopropanoyl CoA pyruvate carboxyltransferase (PYRCT)
   (S)-methylmalonyl-CoA(5-) + Pyruvate ⇌ Oxaloacetate + Propanoyl-CoA  (cytoplasm)
   Genes: g.212219.CDS.123